Organism: Rhodococcus oxybenzonivorans. Proteins placed by automatic annotation (unreviewed entries).

Sub-pathway: D-glyceraldehyde 3-phosphate and glycerone phosphate from D-glucose
Step 2 of 4: glucose-6-phosphate isomerase (EC 5.3.1.9). Genes: pgi (CBI38_01095, A0A2S2BP55), pgi (CBI38_23565, A0A2S2BZM0)
  alpha-D-glucose 6-phosphate = beta-D-fructose 6-phosphate [RHEA:11816]
Step 3 of 4: 6-phosphofructokinase (EC 2.7.1.11); tagatose-6-phosphate kinase (EC 2.7.1.144). Genes: pfkA (CBI38_18380, A0A2S2BX64)
  beta-D-fructose 6-phosphate + ATP = beta-D-fructose 1,6-bisphosphate + ADP + H(+) [RHEA:16109]
  D-tagatofuranose 6-phosphate + ATP = D-tagatofuranose 1,6-bisphosphate + ADP + H(+) [RHEA:12420]
Step 4 of 4: fructose-bisphosphate aldolase (EC 4.1.2.13). Genes: CBI38_23710 (A0A2S2BZS4)
  beta-D-fructose 1,6-bisphosphate = D-glyceraldehyde 3-phosphate + dihydroxyacetone phosphate [RHEA:14729]

Sub-pathway: D-glyceraldehyde 3-phosphate from glycerone phosphate
Step 1 of 1: triose-phosphate isomerase (EC 5.3.1.1). Genes: tpiA (CBI38_15835, A0A2S2BVZ8)
  D-glyceraldehyde 3-phosphate = dihydroxyacetone phosphate [RHEA:18585]

Sub-pathway: pyruvate from D-glyceraldehyde 3-phosphate
Step 2 of 5: phosphoglycerate kinase (EC 2.7.2.3). Genes: pgk (CBI38_15840, A0A2S2BWB5)
  (2R)-3-phosphoglycerate + ATP = (2R)-3-phospho-glyceroyl phosphate + ADP [RHEA:14801]
Step 3 of 5: phosphoglycerate mutase (2,3-diphosphoglycerate-dependent) (EC 5.4.2.11); phosphoglycerate mutase (2,3-diphosphoglycerate-independent) (EC 5.4.2.12). Genes: gpmA (CBI38_07755, A0A2S2BSF5)
  (2R)-2-phosphoglycerate = (2R)-3-phosphoglycerate [RHEA:15901]
Step 4 of 5: phosphopyruvate hydratase (EC 4.2.1.11). Genes: eno (CBI38_22195, A0A2S2BYZ5)
  (2R)-2-phosphoglycerate = phosphoenolpyruvate + H2O [RHEA:10164]
Step 5 of 5: pyruvate kinase (EC 2.7.1.40). Genes: CBI38_12850 (A0A2S2BUM5)
  pyruvate + ATP = phosphoenolpyruvate + ADP + H(+) [RHEA:18157]

Pathway: glycolysis (carbohydrate degradation) in Rhodococcus oxybenzonivorans.
